L-proline biosynthesis in Thermoanaerobacter siderophilus SR4

Class: Amino-acid biosynthesis. Proteins placed by automatic annotation (unreviewed entries).

Sub-pathway: L-glutamate 5-semialdehyde from L-glutamate
Step 1 of 2: glutamate 5-kinase (EC 2.7.2.11). Genes: proB (ThesiDRAFT1_2417, I8R1C0)
  L-glutamate + ATP = L-glutamyl 5-phosphate + ADP [RHEA:14877]
Step 2 of 2: glutamate-5-semialdehyde dehydrogenase (EC 1.2.1.41). Genes: proA (ThesiDRAFT1_2416, I9AGV4)
  L-glutamate 5-semialdehyde + phosphate + NADP(+) = L-glutamyl 5-phosphate + NADPH + H(+) [RHEA:19541]

Sub-pathway: L-proline from L-glutamate 5-semialdehyde
Step 1 of 1: pyrroline-5-carboxylate reductase (EC 1.5.1.2). Genes: proC (ThesiDRAFT1_2327, I9KVW7)
  L-proline + NAD(+) = (S)-1-pyrroline-5-carboxylate + NADH + 2 H(+) [RHEA:14105]
  L-proline + NADP(+) = (S)-1-pyrroline-5-carboxylate + NADPH + 2 H(+) [RHEA:14109]
